MapMan bin: Amino acid metabolism > biosynthesis > glutamate family > histidine > phosphoribosyl-formimino-AICAR-phosphate isomerase
Species: Triticum dicoccoides
Database: MapMan bin assignment (PLAZA 5.0)
Identifier: 4.1.1.2.4
Parent bin: Amino acid metabolism > biosynthesis > glutamate family > histidine

Genes assigned to this bin (2):
- TRIDC1BG042800
- TRIDC1AG037610
